Organism: Miscanthus sinensis
Source: MapMan bin assignment (PLAZA 5.0)

Subunit alpha (1):
Misin14G158200

Subunit beta (2):
Misin07G310500, Misin13G105300

MapMan bin: Amino acid metabolism > degradation > branched-chain amino acid > leucine > methylcrotonoyl-CoA carboxylase heterodimer
Identifier: 4.2.7.5.1
Parent bin: Amino acid metabolism > degradation > branched-chain amino acid > leucine
Child terms with annotated genes: Amino acid metabolism > degradation > branched-chain amino acid > leucine > methylcrotonoyl-CoA carboxylase heterodimer > subunit alpha (1); Amino acid metabolism > degradation > branched-chain amino acid > leucine > methylcrotonoyl-CoA carboxylase heterodimer > subunit beta (2)
